Glycosaminoglycan biosynthesis - heparan sulfate / heparin - Myotis daubentonii (Daubenton's bat)
KEGG pathway mdt00534
Organism: Myotis daubentonii (Daubenton's bat) (Eukaryotes > Animals > Mammals > Chiroptera)
Projected from a reference pathway through KEGG orthologs, so not all of it need apply to this organism.
Class: Metabolism > Glycan biosynthesis and metabolism

Heparan sulfate (HS) and heparin (Hep) are glycosaminoglycans with repeating disaccharide units that consist of alternating residues of alpha-D-glucosamine (GlcN) and uronic acid, the latter being either beta-D-glucuronic acid (GlcA) or alpha-L-iduronic acid (IdoA). In these sugar residues, sulfation modification may be performed at various positions. Structural studies show that Hep possesses a higher degree of sulfation than HS. The biosynthesis of HS/Hep occurs with the addition of the first GlcNAc residue by EXTL3 glycosyltransferase after completion of tetrasaccharide linkage region attached to serine residue of a core protein. The chain polymeraization is then catalyzed by EXT1 and EXT2 transferases. As the chain polymerizes, HS/Hep undergoes a series of modification reactions including N-deacetylation, N-sulfation, epimerization, and subsequently O-sulfation. As final products of biosynthesis, HS is present in the form of hepran sulfate proteoglycan (HSPG) whereas Hep exists as a sugar chain without a core protein. The proteoglycan families with HS, as well as CS (chondroitin sulfate), DS (dermatan sulfate), and KS (keratan sulfate), are composed of two main types depending on the subcellular locations: cell membrane and extracellular matrix. HS/Hep has been shown to bind to a variety of molecules, such as growth factors, chemokines, morphogens, and extracellular matrix components.

Glycosaminoglycan biosynthesis, linkage tetrasaccharide (module M00057, complete in this genome):
1. [Protein]-L-serine => (Xyl)1 (Ser)1. UDP-D-xylose + [Protein]-L-serine <=> UDP + G00154 (R05925, EC 2.4.2.26). Catalysed by protein xylosyltransferase: XYLT2 (132218831), XYLT1 (132233124).
2. (Xyl)1 (Ser)1 => (Gal)1 (Xyl)1 (Ser)1. UDP-D-galactose + G00154 <=> UDP + G00155 (R05926, EC 2.4.1.133). Catalysed by xylosylprotein 4-beta-galactosyltransferase: B4GALT7 (132235566).
3. (Gal)1 (Xyl)1 (Ser)1 => (Gal)2 (Xyl)1 (Ser)1. UDP-D-galactose + G00155 <=> UDP + G00156 (R05927, EC 2.4.1.134). Catalysed by galactosylxylosylprotein 3-beta-galactosyltransferase: B3GALT6 (132231808).
4. (Gal)2 (Xyl)1 (Ser)1 => (Gal)2 (GlcA)1 (Xyl)1 (Ser)1. UDP-D-glucuronate + G00156 <=> UDP + G00157 (R05928, EC 2.4.1.135). Catalysed by galactosylgalactosylxylosylprotein 3-beta-glucuronosyltransferase 3: B3GAT3 (132241545).

Glycosaminoglycan biosynthesis, heparan sulfate backbone (module M00059, complete in this genome):
1. (Gal)2 (GlcA)1 (Xyl)1 (Ser)1 => (Gal)2 (GlcA)1 (GlcNAc)1 (Xyl)1 (Ser)1. UDP-N-acetyl-D-glucosamine + G00157 <=> UDP + G00162 (R05930, EC 2.4.1.223). Catalysed by alpha-1,4-N-acetylglucosaminyltransferase EXTL2: EXTL2 (132221137); alpha-1,4-N-acetylglucosaminyltransferase EXTL3: EXTL3 (132235347).
2. (Gal)2 (GlcA)1 (GlcNAc)1 (Xyl)1 (Ser)1 => (Gal)2 (GlcA)2 (GlcNAc)1 (Xyl)1 (Ser)1. UDP-D-glucuronate + G00162 <=> UDP + G00163 (R05935, EC 2.4.1.225). Catalysed by glucuronyl/N-acetylglucosaminyl transferase EXT1: EXT1 (132219587); glucuronyl/N-acetylglucosaminyl transferase EXT2: EXT2 (132241238).
3. (Gal)2 (GlcA)2 (GlcNAc)1 (Xyl)1 (Ser)1 => (Gal)2 (GlcA)2 (GlcNAc)2 (Xyl)1 (Ser)1. UDP-N-acetyl-D-glucosamine + G00163 <=> UDP + G00164 (R05936, EC 2.4.1.224). Catalysed by alpha-1,4-N-acetylglucosaminyltransferase EXTL1: EXTL1 (132231502); alpha-1,4-N-acetylglucosaminyltransferase EXTL3: EXTL3.

Further reactions:
- G00164 + UDP-D-glucuronate <=> G00165 + UDP (R10138, EC 2.4.1.225). Catalysed by glucuronyl/N-acetylglucosaminyl transferase EXT1: EXT1; glucuronyl/N-acetylglucosaminyl transferase EXT2: EXT2.
- G00165 + UDP-N-acetyl-D-glucosamine <=> G13062 + UDP (R10139, EC 2.4.1.224). Catalysed by glucuronyl/N-acetylglucosaminyl transferase EXT1: EXT1; glucuronyl/N-acetylglucosaminyl transferase EXT2: EXT2.

Other genes on the map:
- HS3ST1 (132221378): (RefSeq) heparan sulfate glucosamine 3-O-sulfotransferase 1 [K01024; EC 2.8.2.23]
- GLCE (132235142): heparosan-N-sulfate-glucuronate 5-epimerase [K01793; EC 5.1.3.17]
- HS2ST1 (132230870): (RefSeq) heparan sulfate 2-O-sulfotransferase 1 isoform X1 [K02513; EC 2.8.2.-]
- HS6ST1 (132238752): (RefSeq) heparan-sulfate 6-O-sulfotransferase 1 [K02514; EC 2.8.2.-]
- NDST1 (132235870): (RefSeq) bifunctional heparan sulfate N-deacetylase\/N-sulfotransferase 1 [K02576; EC 3.5.1.-, 2.8.2.8]
- NDST2 (132214815): (RefSeq) bifunctional heparan sulfate N-deacetylase\/N-sulfotransferase 2 isoform X1 [K02577; EC 3.5.1.-, 2.8.2.8]
- NDST4 (132234553): (RefSeq) bifunctional heparan sulfate N-deacetylase\/N-sulfotransferase 4 [K02579; EC 3.5.1.-, 2.8.2.8]
- HS3ST2 (132232652): (RefSeq) heparan sulfate glucosamine 3-O-sulfotransferase 2 [K07808; EC 2.8.2.29]
- HS3ST3A1 (132217980): heparan sulfate glucosamine 3-O-sulfotransferase 3A1 [K07809; EC 2.8.2.30]
- HS3ST3B1 (132217983): (RefSeq) heparan sulfate glucosamine 3-O-sulfotransferase 3B1 [K07809; EC 2.8.2.30]
- HS6ST2 (132225120): (RefSeq) heparan-sulfate 6-O-sulfotransferase 2 isoform X1 [K08102; EC 2.8.2.-]
- HS6ST3 (132228494): (RefSeq) heparan-sulfate 6-O-sulfotransferase 3 [K08103; EC 2.8.2.-]
- HS3ST5 (132236976): (RefSeq) heparan sulfate glucosamine 3-O-sulfotransferase 5 [K08104; EC 2.8.2.23]

Modules complete in this genome:
- Glycosaminoglycan biosynthesis, linkage tetrasaccharide (M00057)
- Glycosaminoglycan biosynthesis, heparan sulfate backbone (M00059)
